# Protein homeostasis > protein quality control > ER Quality Control (ERQC) machinery > BiP chaperone system > co-chaperone (ERdj7)

Organism: Physcomitrium patens
Source: MapMan bin assignment (MapMan store resource 542)

Genes assigned to this bin (1):
- pp3c15_12260v3.1

Identifier: 19.1.1.2.4
Parent bin: Protein homeostasis > protein quality control > ER Quality Control (ERQC) machinery > BiP chaperone system
